Organism: Candida tropicalis MYA-3404. Proteins placed by automatic annotation (unreviewed entries).

Other members. Genes: CTRG_03072 (C5MAI0)

Pathway: L-lysine degradation via saccharopine pathway (amino-acid degradation) in Candida tropicalis MYA-3404.
